Organism: Samsonia erythrinae. Proteins placed by automatic annotation (unreviewed entries).

Sub-pathway: XMP from IMP
Step 1 of 1: IMP dehydrogenase (EC 1.1.1.205). Genes: guaB (EDC54_11161, A0A4R3VIJ5)
  IMP + NAD(+) + H2O = XMP + NADH + H(+) [RHEA:11708]

Pathway: XMP biosynthesis via de novo pathway (purine metabolism) in Samsonia erythrinae.
